(7Z,10Z,13Z)-hexadecatrienoate biosynthesis

Organism: Oryza punctata
Source: OpunctataCyc enzyme list, placed on PMN pathways by enzyme name (computationally predicted pathway/genome database)

Identifier: PWY-7590
Pathway class: Polyunsaturated Fatty Acid Biosynthesis
Evidence in the reference record: computational

Summary (from the reference record of this pathway):
Plants that accumulate (7Z,10Z,13Z)-hexadeca-7,10,13-trienoate are termed 16:3 plants and include Brassica napus (rape), Spinacia oleracea (spinach), and Arabidopsis thaliana. In these plants, (7Z,10Z,13Z)-hexadeca-7,10,13-trienoate is the second-most-abundant fatty acid after α-linolenate, and can comprise up to 30% of the total fatty acid [PMID 3741384]. This polyunsaturated fatty acid is confined to the sn-2 position of monogalactosyldiacylglycerol (MGDG) and is a functional component of thylakoid membranes. (7Z,10Z,13Z)-Hexadecatrienoate is produced from palmitate which is incorporated into the lipid in a three-step desaturation pathway. The three desaturation reactions are catalyzed sequentially by ADS3, FAD6 [PMID 15377388], and FAD7 [PMID 8226956] or FAD8 [PMID 12232435].

Reaction steps:
1. a [glycerolipid]-palmitate + dioxygen + 2 reduced ferredoxin [iron-sulfur] cluster + 2 H+ => a [glycerolipid]-(7Z)-hexadecenoate + 2 H2O + 2 oxidized ferredoxin [iron-sulfur] cluster (EC 1.14.19.42; RXN-16048)
   no enzyme is linked to this step in the database
2. a [glycerolipid]-(7Z)-hexadecenoate + 2 reduced ferredoxin [iron-sulfur] cluster + dioxygen + 2 H+ => a [glycerolipid]-(7Z,10Z)-hexadecadienoate + 2 oxidized ferredoxin [iron-sulfur] cluster + 2 H2O (EC 1.14.19.23; RXN-16047)
   no enzyme is linked to this step in the database
3. a [glycerolipid]-(7Z,10Z)-hexadecadienoate + dioxygen + 2 reduced ferredoxin [iron-sulfur] cluster + 2 H+ => a [glycerolipid]-(7Z,10Z,13Z)-hexadecatrienoate + 2 H2O + 2 oxidized ferredoxin [iron-sulfur] cluster (EC 1.14.19.35; RXN-16049)
   enzyme: (7Z,10Z)-hexadecadienoyl-lipid 13-desaturase, encoded by OPUNC03G12980, OPUNC07G25860

Genes (2): OPUNC03G12980, OPUNC07G25860
